Isopentenyl diphosphate biosynthesis via DXP pathway in Phycicoccus endophyticus

Class: Isoprenoid biosynthesis. Proteins placed by automatic annotation (unreviewed entries).

Sub-pathway: isopentenyl diphosphate from 1-deoxy-D-xylulose 5-phosphate
Step 1 of 6: 1-deoxy-D-xylulose-5-phosphate reductoisomerase (EC 1.1.1.267). Genes: dxr (H9L10_07875, A0A7G9QY55)
  2-C-methyl-D-erythritol 4-phosphate + NADP(+) = 1-deoxy-D-xylulose 5-phosphate + NADPH + H(+) [RHEA:13717]
Step 2 of 6: 2-C-methyl-D-erythritol 4-phosphate cytidylyltransferase (EC 2.7.7.60). Genes: ispD (H9L10_00180, A0A7G9R5E4)
  2-C-methyl-D-erythritol 4-phosphate + CTP + H(+) = 4-CDP-2-C-methyl-D-erythritol + diphosphate [RHEA:13429]
Step 3 of 6: 4-(cytidine 5'-diphospho)-2-C-methyl-D-erythritol kinase (EC 2.7.1.148). Genes: ispE (H9L10_01265, A0A7G9R2D5)
  4-CDP-2-C-methyl-D-erythritol + ATP = 4-CDP-2-C-methyl-D-erythritol 2-phosphate + ADP + H(+) [RHEA:18437]
Step 4 of 6: 2-C-methyl-D-erythritol 2,4-cyclodiphosphate synthase (EC 4.6.1.12). Genes: ispF (H9L10_00185, A0A7G9R5E3)
  4-CDP-2-C-methyl-D-erythritol 2-phosphate = 2-C-methyl-D-erythritol 2,4-cyclic diphosphate + CMP [RHEA:23864]
Step 5 of 6: (E)-4-hydroxy-3-methylbut-2-enyl-diphosphate synthase (flavodoxin) (EC 1.17.7.3). Genes: ispG (H9L10_07865, A0A7G9QY54)
  (2E)-4-hydroxy-3-methylbut-2-enyl diphosphate + oxidized [flavodoxin] + H2O + 2 H(+) = 2-C-methyl-D-erythritol 2,4-cyclic diphosphate + reduced [flavodoxin] [RHEA:43604]
Step 6 of 6: 4-hydroxy-3-methylbut-2-enyl diphosphate reductase (EC 1.17.7.4). Genes: ispH (H9L10_09800, A0A7G9QZ33)
  dimethylallyl diphosphate + 2 oxidized [2Fe-2S]-[ferredoxin] + H2O = (2E)-4-hydroxy-3-methylbut-2-enyl diphosphate + 2 reduced [2Fe-2S]-[ferredoxin] + 2 H(+) [RHEA:24825]
  isopentenyl diphosphate + 2 oxidized [2Fe-2S]-[ferredoxin] + H2O = (2E)-4-hydroxy-3-methylbut-2-enyl diphosphate + 2 reduced [2Fe-2S]-[ferredoxin] + 2 H(+) [RHEA:24488]
